Organism: Chara braunii
Source: MapMan bin assignment (PLAZA 5.0)

Genes assigned to this bin (3):
- CBR_g45404
- CBR_g46804
- CBR_g46805

MapMan bin: Photosynthesis > photophosphorylation > pseudo-cyclic electron flow > flavodiiron protein heterodimer > component FLVa
Identifier: 1.1.7.1.1
Parent bin: Photosynthesis > photophosphorylation > pseudo-cyclic electron flow > flavodiiron protein heterodimer
